# Thiamine metabolism - Paracoccus tegillarcae
KEGG pathway paro00730
Organism: Paracoccus tegillarcae (Prokaryotes > Bacteria > Alphaproteobacteria > Paracoccus)
Genes are placed on KEGG's reference pathway by orthology. The organism may not use every step.
Class: Metabolism > Metabolism of cofactors and vitamins

Thiamine biosynthesis, prokaryotes, AIR (+ DXP/glycine) => TMP/TPP (module M00895, partly present)
(1) Sulfur-carrier protein => Adenylyl-[sulfur-carrier protein]. Reaction R07459. No gene is listed for this step.
(2) Adenylyl-[sulfur-carrier protein] => Thiocarboxy-[sulfur-carrier protein]. Reaction R07461. No gene is listed for this step.
(3) New starting compound: Glycine => Iminoglycine. Glycine + Oxygen <=> Iminoglycine + Hydrogen peroxide (R07463, EC 1.4.3.19). Catalysed by glycine oxidase: CUV01_07130, CUV01_10730.
(4) 1-Deoxy-D-xylulose 5-phosphate + Iminoglycine + Thiocarboxy-[sulfur-carrier protein] => 2-[(2R,5Z)-2-Carboxy-4-methylthiazol-5(2H)-ylidene]ethyl phosphate. 1-Deoxy-D-xylulose 5-phosphate + Iminoglycine + Thiocarboxy-[sulfur-carrier protein] <=> 2-[(2R,5Z)-2-Carboxy-4-methylthiazol-5(2H)-ylidene]ethyl phosphate + Sulfur-carrier protein + 2 H2O (R10247, EC 2.8.1.10). Catalysed by thiazole synthase: CUV01_07120.
(5) 2-[(2R,5Z)-2-Carboxy-4-methylthiazol-5(2H)-ylidene]ethyl phosphate => 2-(2-Carboxy-4-methylthiazol-5-yl)ethyl phosphate. Reaction R09977. No gene is listed for this step.
(6) New starting compound: Aminoimidazole ribotide => 4-Amino-2-methyl-5-(phosphooxymethyl)pyrimidine. Aminoimidazole ribotide + S-Adenosyl-L-methionine <=> 4-Amino-2-methyl-5-(phosphooxymethyl)pyrimidine + 5'-Deoxyadenosine + L-Methionine + Formate + CO (R03472, EC 4.1.99.17). Catalysed by phosphomethylpyrimidine synthase: CUV01_07135.
(7) 4-Amino-2-methyl-5-(phosphooxymethyl)pyrimidine => 4-Amino-5-hydroxymethyl-2-methylpyrimidine diphosphate. ATP + 4-Amino-2-methyl-5-(phosphooxymethyl)pyrimidine <=> ADP + 4-Amino-5-hydroxymethyl-2-methylpyrimidine diphosphate (R04509, EC 2.7.4.7). Catalysed by hydroxymethylpyrimidine/phosphomethylpyrimidine kinase: thiD (CUV01_12600).
(8) 4-Amino-5-hydroxymethyl-2-methylpyrimidine diphosphate + 2-(2-Carboxy-4-methylthiazol-5-yl)ethyl phosphate => Thiamin monophosphate. 4-Amino-5-hydroxymethyl-2-methylpyrimidine diphosphate + 2-(2-Carboxy-4-methylthiazol-5-yl)ethyl phosphate <=> Thiamin monophosphate + Diphosphate + CO2 (R10712, EC 2.5.1.3). Catalysed by thiamine-phosphate pyrophosphorylase: CUV01_07115, CUV01_16880.
(9) Thiamin monophosphate => Thiamin diphosphate. Reaction R00617. No gene is listed for this step.

Thiamine salvage pathway, HMP/HET => TMP (module M00899, partly present)
(1) 5-(2-Hydroxyethyl)-4-methylthiazole => 4-Methyl-5-(2-phosphooxyethyl)thiazole. Reaction R04448. No gene is listed for this step.
(2) New starting compound: 4-Amino-5-hydroxymethyl-2-methylpyrimidine => 4-Amino-2-methyl-5-(phosphooxymethyl)pyrimidine. ATP + 4-Amino-5-hydroxymethyl-2-methylpyrimidine <=> ADP + 4-Amino-2-methyl-5-(phosphooxymethyl)pyrimidine (R03471, EC 2.7.1.49). Catalysed by hydroxymethylpyrimidine/phosphomethylpyrimidine kinase: thiD.
(3) 4-Amino-2-methyl-5-(phosphooxymethyl)pyrimidine => 4-Amino-5-hydroxymethyl-2-methylpyrimidine diphosphate. Reaction R04509 (thiD), as in step 7 of module M00895.
(4) 4-Amino-5-hydroxymethyl-2-methylpyrimidine diphosphate + 4-Methyl-5-(2-phosphooxyethyl)thiazole => Thiamin monophosphate. 4-Amino-5-hydroxymethyl-2-methylpyrimidine diphosphate + 4-Methyl-5-(2-phosphooxyethyl)thiazole <=> Diphosphate + Thiamin monophosphate (R03223, EC 2.5.1.3). Catalysed by thiamine-phosphate pyrophosphorylase: CUV01_07115, CUV01_16880.

Further reactions
Thiamin monophosphate => Thiamine. Thiamin monophosphate + H2O <=> Thiamine + Orthophosphate (R02135, EC 3.1.3.1, 3.1.3.100). Catalysed by alkaline phosphatase: CUV01_02645; ribosome biogenesis GTPase / thiamine phosphate phosphatase: rsgA (CUV01_09900).
Thiamine => Thiamin diphosphate. ATP + Thiamine <=> AMP + Thiamin diphosphate (R00619, EC 2.7.6.2). Catalysed by thiamine pyrophosphokinase: CUV01_14205.
Thiamin diphosphate => Thiamin monophosphate. Thiamin diphosphate + H2O <=> Thiamin monophosphate + Orthophosphate (R00615, EC 3.6.1.-). Catalysed by ribosome biogenesis GTPase / thiamine phosphate phosphatase: rsgA.
Thiamin diphosphate => Thiamin triphosphate. Thiamin diphosphate + ADP <=> Thiamin triphosphate + AMP (R11319, EC 2.7.4.3). Catalysed by adenylate kinase: CUV01_03635.
D-Glyceraldehyde 3-phosphate + Pyruvate => 1-Deoxy-D-xylulose 5-phosphate. Pyruvate + D-Glyceraldehyde 3-phosphate <=> 1-Deoxy-D-xylulose 5-phosphate + CO2 (R05636, EC 2.2.1.7). Catalysed by 1-deoxy-D-xylulose-5-phosphate synthase: dxs (CUV01_10455).
[Enzyme]-cysteine + L-Cysteine => [Enzyme]-S-sulfanylcysteine. [Enzyme]-cysteine + L-Cysteine <=> [Enzyme]-S-sulfanylcysteine + L-Alanine (R07460, EC 2.8.1.7). Catalysed by cysteine desulfurase: CUV01_02545.
